Organism: Chinchilla lanigera
Source: Rat Genome Database Pathway Ontology annotations
Evidence codes: ISO sequence orthology

Genes annotated directly (4):
- Ido1 (indoleamine 2,3-dioxygenase 1): ISO from SMPDB; ISO PMID:3400092
- Kmo (kynurenine 3-monooxygenase): ISO from SMPDB; ISO PMID:3400092
- Kynu (kynureninase): ISO from SMPDB; ISO PMID:3400092
- Tdo2 (tryptophan 2,3-dioxygenase): ISO from SMPDB; ISO PMID:3400092

Genes annotated directly: ISO from SMPDB (13):
- Aanat (aralkylamine N-acetyltransferase)
- Acmsd (aminocarboxymuconate semialdehyde decarboxylase)
- Afmid (arylformamidase)
- Aldh2 (aldehyde dehydrogenase 2 family member)
- Aox1 (aldehyde oxidase 1)
- Asmt (acetylserotonin O-methyltransferase)
- Cat (catalase)
- Ddc (dopa decarboxylase)
- Haao (3-hydroxyanthranilate 3,4-dioxygenase)
- LOC102010850 (cytochrome P450 1A1)
- Tph1 (tryptophan hydroxylase 1)
- Wars1 (tryptophanyl-tRNA synthetase 1)
- Wars2 (tryptophanyl tRNA synthetase 2, mitochondrial)

Further genes annotated to more specific terms (4):
- Got2 (glutamic-oxaloacetic transaminase 2)
- Ido2 (indoleamine 2,3-dioxygenase 2)
- Kyat1 (kynurenine aminotransferase 1)
- Kyat3 (kynurenine aminotransferase 3)

Pathway: tryptophan metabolic pathway
Those metabolic reactions that are involved in the synthesis, utilization and/or degradation of tryptophan - a dietary essential amino acid and precursor for several important compounds. Along with phenylalanine and tyrosine, it is one of the three aromatic amino acids.
Identifier: PW:0000054
Parent terms: is a hydrophobic amino acid metabolic pathway; is a amino acid metabolic pathway (KEGG)
Child terms with annotated genes: tryptophan degradation pathway (11)
